Regulon: Cc11_g07170 targets (part 3 of 3)
Species: Coffea canephora
Database: PlantRegMap
Method: promoter scan with the factor's binding motif, no further support

Genes with the motif in their promoter, continued:
Cc07_g00270 Cc07_g00280 Cc07_g00290 Cc07_g00410 Cc07_g00620 Cc07_g00680 Cc07_g00690 Cc07_g00730 Cc07_g00740 Cc07_g00760 Cc07_g00790 Cc07_g00850 Cc07_g00860 Cc07_g00870 Cc07_g00900 Cc07_g00920 Cc07_g00950 Cc07_g00960 Cc07_g00990 Cc07_g01000 Cc07_g01010 Cc07_g01020 Cc07_g01030 Cc07_g01050 Cc07_g01080
Cc07_g01090 Cc07_g01100 Cc07_g01120 Cc07_g01160 Cc07_g01170 Cc07_g01180 Cc07_g01190 Cc07_g01200 Cc07_g01210 Cc07_g01220 Cc07_g01240 Cc07_g01270 Cc07_g01280 Cc07_g01290 Cc07_g01310 Cc07_g01330 Cc07_g01380 Cc07_g01400 Cc07_g01430 Cc07_g01440 Cc07_g01490 Cc07_g01520 Cc07_g01540 Cc07_g01570 Cc07_g01630
Cc07_g01720 Cc07_g01740 Cc07_g01790 Cc07_g01800 Cc07_g01820 Cc07_g01840 Cc07_g01860 Cc07_g01910 Cc07_g01960 Cc07_g02020 Cc07_g02040 Cc07_g02050 Cc07_g02060 Cc07_g02110 Cc07_g02200 Cc07_g02210 Cc07_g02280 Cc07_g02360 Cc07_g02380 Cc07_g02400 Cc07_g02410 Cc07_g02470 Cc07_g02490 Cc07_g02540 Cc07_g02560
Cc07_g02590 Cc07_g02600 Cc07_g02700 Cc07_g02720 Cc07_g02730 Cc07_g02770 Cc07_g02830 Cc07_g02880 Cc07_g02960 Cc07_g03040 Cc07_g03080 Cc07_g03150 Cc07_g03170 Cc07_g03210 Cc07_g03240 Cc07_g03250 Cc07_g03350 Cc07_g03370 Cc07_g03390 Cc07_g03410 Cc07_g03420 Cc07_g03430 Cc07_g03470 Cc07_g03480 Cc07_g03490
Cc07_g03580 Cc07_g03670 Cc07_g03680 Cc07_g03710 Cc07_g03760 Cc07_g03790 Cc07_g03910 Cc07_g03920 Cc07_g03980 Cc07_g04060 Cc07_g04070 Cc07_g04110 Cc07_g04160 Cc07_g04180 Cc07_g04220 Cc07_g04240 Cc07_g04250 Cc07_g04270 Cc07_g04300 Cc07_g04330 Cc07_g04350 Cc07_g04390 Cc07_g04400 Cc07_g04550 Cc07_g04600
Cc07_g04630 Cc07_g04640 Cc07_g04650 Cc07_g04660 Cc07_g04670 Cc07_g04750 Cc07_g04770 Cc07_g04780 Cc07_g04870 Cc07_g04910 Cc07_g04940 Cc07_g04990 Cc07_g05060 Cc07_g05070 Cc07_g05080 Cc07_g05100 Cc07_g05110 Cc07_g05130 Cc07_g05140 Cc07_g05170 Cc07_g05180 Cc07_g05210 Cc07_g05250 Cc07_g05280 Cc07_g05340
Cc07_g05390 Cc07_g05410 Cc07_g05470 Cc07_g05600 Cc07_g05690 Cc07_g05710 Cc07_g05730 Cc07_g05740 Cc07_g05760 Cc07_g05790 Cc07_g05810 Cc07_g05820 Cc07_g05830 Cc07_g05850 Cc07_g05900 Cc07_g05940 Cc07_g05950 Cc07_g05960 Cc07_g06000 Cc07_g06010 Cc07_g06020 Cc07_g06100 Cc07_g06130 Cc07_g06140 Cc07_g06190
Cc07_g06200 Cc07_g06220 Cc07_g06230 Cc07_g06240 Cc07_g06260 Cc07_g06280 Cc07_g06290 Cc07_g06310 Cc07_g06370 Cc07_g06410 Cc07_g06440 Cc07_g06450 Cc07_g06460 Cc07_g06510 Cc07_g06520 Cc07_g06540 Cc07_g06560 Cc07_g06620 Cc07_g06680 Cc07_g06740 Cc07_g06750 Cc07_g06770 Cc07_g06800 Cc07_g06810 Cc07_g06840
Cc07_g06880 Cc07_g06900 Cc07_g06940 Cc07_g06960 Cc07_g07000 Cc07_g07010 Cc07_g07080 Cc07_g07240 Cc07_g07250 Cc07_g07260 Cc07_g07280 Cc07_g07300 Cc07_g07340 Cc07_g07380 Cc07_g07400 Cc07_g07410 Cc07_g07420 Cc07_g07440 Cc07_g07490 Cc07_g07500 Cc07_g07540 Cc07_g07560 Cc07_g07590 Cc07_g07600 Cc07_g07650
Cc07_g07670 Cc07_g07680 Cc07_g07790 Cc07_g07890 Cc07_g08010 Cc07_g08060 Cc07_g08140 Cc07_g08190 Cc07_g08200 Cc07_g08220 Cc07_g08430 Cc07_g08470 Cc07_g08480 Cc07_g08660 Cc07_g08680 Cc07_g08690 Cc07_g08750 Cc07_g08840 Cc07_g08900 Cc07_g08910 Cc07_g08930 Cc07_g09030 Cc07_g09050 Cc07_g09130 Cc07_g09170
Cc07_g09180 Cc07_g09200 Cc07_g09240 Cc07_g09280 Cc07_g09290 Cc07_g09340 Cc07_g09350 Cc07_g09360 Cc07_g09380 Cc07_g09400 Cc07_g09420 Cc07_g09490 Cc07_g09510 Cc07_g09550 Cc07_g09580 Cc07_g09590 Cc07_g09600 Cc07_g09660 Cc07_g09690 Cc07_g09770 Cc07_g09900 Cc07_g09960 Cc07_g09990 Cc07_g10030 Cc07_g10160
Cc07_g10170 Cc07_g10190 Cc07_g10220 Cc07_g10240 Cc07_g10300 Cc07_g10310 Cc07_g10330 Cc07_g10340 Cc07_g10350 Cc07_g10370 Cc07_g10380 Cc07_g10390 Cc07_g10410 Cc07_g10420 Cc07_g10440 Cc07_g10470 Cc07_g10490 Cc07_g10500 Cc07_g10520 Cc07_g10630 Cc07_g10650 Cc07_g10660 Cc07_g10690 Cc07_g10740 Cc07_g10750
Cc07_g10840 Cc07_g10860 Cc07_g10980 Cc07_g11000 Cc07_g11010 Cc07_g11040 Cc07_g11070 Cc07_g11120 Cc07_g11130 Cc07_g11160 Cc07_g11170 Cc07_g11180 Cc07_g11240 Cc07_g11300 Cc07_g11340 Cc07_g11360 Cc07_g11410 Cc07_g11480 Cc07_g11490 Cc07_g11530 Cc07_g11590 Cc07_g11600 Cc07_g11610 Cc07_g11720 Cc07_g11770
Cc07_g11790 Cc07_g11820 Cc07_g11830 Cc07_g11840 Cc07_g12160 Cc07_g12250 Cc07_g12340 Cc07_g12350 Cc07_g12360 Cc07_g12370 Cc07_g12380 Cc07_g12400 Cc07_g12430 Cc07_g12600 Cc07_g12610 Cc07_g12620 Cc07_g12710 Cc07_g12720 Cc07_g12730 Cc07_g12740 Cc07_g12760 Cc07_g12800 Cc07_g12840 Cc07_g12870 Cc07_g12880
Cc07_g12930 Cc07_g12940 Cc07_g12960 Cc07_g12980 Cc07_g13130 Cc07_g13190 Cc07_g13260 Cc07_g13410 Cc07_g13450 Cc07_g13590 Cc07_g13810 Cc07_g13840 Cc07_g13850 Cc07_g13870 Cc07_g13880 Cc07_g13950 Cc07_g13970 Cc07_g14000 Cc07_g14010 Cc07_g14060 Cc07_g14140 Cc07_g14190 Cc07_g14230 Cc07_g14280 Cc07_g14300
Cc07_g14330 Cc07_g14450 Cc07_g14470 Cc07_g14520 Cc07_g14560 Cc07_g14600 Cc07_g14670 Cc07_g14710 Cc07_g14740 Cc07_g14750 Cc07_g14780 Cc07_g14850 Cc07_g14920 Cc07_g15020 Cc07_g15080 Cc07_g15110 Cc07_g15130 Cc07_g15140 Cc07_g15220 Cc07_g15260 Cc07_g15320 Cc07_g15360 Cc07_g15370 Cc07_g15380 Cc07_g15400
Cc07_g15450 Cc07_g15510 Cc07_g15560 Cc07_g15620 Cc07_g15690 Cc07_g15850 Cc07_g15870 Cc07_g15890 Cc07_g15910 Cc07_g15920 Cc07_g16010 Cc07_g16050 Cc07_g16110 Cc07_g16340 Cc07_g16440 Cc07_g16560 Cc07_g16590 Cc07_g16770 Cc07_g16790 Cc07_g16870 Cc07_g16890 Cc07_g16940 Cc07_g16980 Cc07_g16990 Cc07_g17240
Cc07_g17260 Cc07_g17300 Cc07_g17420 Cc07_g17430 Cc07_g17460 Cc07_g17510 Cc07_g17550 Cc07_g17600 Cc07_g17640 Cc07_g17720 Cc07_g17940 Cc07_g17980 Cc07_g18010 Cc07_g18040 Cc07_g18080 Cc07_g18090 Cc07_g18120 Cc07_g18170 Cc07_g18260 Cc07_g18320 Cc07_g18350 Cc07_g18400 Cc07_g18410 Cc07_g18440 Cc07_g18450
Cc07_g18490 Cc07_g18580 Cc07_g18590 Cc07_g18600 Cc07_g18630 Cc07_g18660 Cc07_g18670 Cc07_g18700 Cc07_g18710 Cc07_g18720 Cc07_g18760 Cc07_g18900 Cc07_g18910 Cc07_g18930 Cc07_g18940 Cc07_g18960 Cc07_g18980 Cc07_g19000 Cc07_g19010 Cc07_g19210 Cc07_g19240 Cc07_g19250 Cc07_g19410 Cc07_g19490 Cc07_g19500
Cc07_g19520 Cc07_g19610 Cc07_g19630 Cc07_g19640 Cc07_g19660 Cc07_g19800 Cc07_g19820 Cc07_g19830 Cc07_g19930 Cc07_g20040 Cc07_g20090 Cc07_g20110 Cc07_g20130 Cc07_g20200 Cc07_g20380 Cc07_g20400 Cc07_g20440 Cc07_g20580 Cc07_g20660 Cc07_g20670 Cc07_g20790 Cc07_g20810 Cc07_g20830 Cc07_g20840 Cc07_g20850
Cc07_g21290 Cc07_g21300 Cc07_g21310 Cc08_g00040 Cc08_g00050 Cc08_g00110 Cc08_g00130 Cc08_g00140 Cc08_g00160 Cc08_g00170 Cc08_g00200 Cc08_g00220 Cc08_g00300 Cc08_g00440 Cc08_g00460 Cc08_g00480 Cc08_g00490 Cc08_g00500 Cc08_g00510 Cc08_g00530 Cc08_g00540 Cc08_g00560 Cc08_g00580 Cc08_g00680 Cc08_g00690
Cc08_g00710 Cc08_g00730 Cc08_g00840 Cc08_g00850 Cc08_g00910 Cc08_g00920 Cc08_g00930 Cc08_g00960 Cc08_g00990 Cc08_g01030 Cc08_g01110 Cc08_g01170 Cc08_g01240 Cc08_g01250 Cc08_g01280 Cc08_g01320 Cc08_g01330 Cc08_g01380 Cc08_g01500 Cc08_g01520 Cc08_g01540 Cc08_g01570 Cc08_g01580 Cc08_g01640 Cc08_g01670
Cc08_g01680 Cc08_g01700 Cc08_g01790 Cc08_g01820 Cc08_g01860 Cc08_g01950 Cc08_g01980 Cc08_g02010 Cc08_g02040 Cc08_g02070 Cc08_g02080 Cc08_g02170 Cc08_g02190 Cc08_g02230 Cc08_g02250 Cc08_g02290 Cc08_g02300 Cc08_g02350 Cc08_g02400 Cc08_g02410 Cc08_g02460 Cc08_g02560 Cc08_g02580 Cc08_g02590 Cc08_g02600
Cc08_g02710 Cc08_g02750 Cc08_g02790 Cc08_g02820 Cc08_g02880 Cc08_g02900 Cc08_g02980 Cc08_g02990 Cc08_g03020 Cc08_g03050 Cc08_g03120 Cc08_g03170 Cc08_g03200 Cc08_g03210 Cc08_g03220 Cc08_g03290 Cc08_g03330 Cc08_g03340 Cc08_g03350 Cc08_g03360 Cc08_g03370 Cc08_g03500 Cc08_g03520 Cc08_g03530 Cc08_g03540
Cc08_g03680 Cc08_g03700 Cc08_g03820 Cc08_g03840 Cc08_g03910 Cc08_g03960 Cc08_g03990 Cc08_g04070 Cc08_g04280 Cc08_g04310 Cc08_g04360 Cc08_g04400 Cc08_g04470 Cc08_g04520 Cc08_g04530 Cc08_g04650 Cc08_g04710 Cc08_g04820 Cc08_g04850 Cc08_g04900 Cc08_g04960 Cc08_g05000 Cc08_g05130 Cc08_g05190 Cc08_g05240
Cc08_g05250 Cc08_g05260 Cc08_g05450 Cc08_g05460 Cc08_g05530 Cc08_g05570 Cc08_g05610 Cc08_g05670 Cc08_g05720 Cc08_g05770 Cc08_g05790 Cc08_g05820 Cc08_g05920 Cc08_g06070 Cc08_g06110 Cc08_g06140 Cc08_g06200 Cc08_g06280 Cc08_g06310 Cc08_g06340 Cc08_g06360 Cc08_g06410 Cc08_g06420 Cc08_g06490 Cc08_g06750
Cc08_g06790 Cc08_g06810 Cc08_g06850 Cc08_g06880 Cc08_g06910 Cc08_g07000 Cc08_g07230 Cc08_g07290 Cc08_g07520 Cc08_g07610 Cc08_g07660 Cc08_g07670 Cc08_g07680 Cc08_g07700 Cc08_g07780 Cc08_g07820 Cc08_g07950 Cc08_g08010 Cc08_g08020 Cc08_g08030 Cc08_g08090 Cc08_g08140 Cc08_g08150 Cc08_g08170 Cc08_g08240
Cc08_g08250 Cc08_g08260 Cc08_g08290 Cc08_g08310 Cc08_g08320 Cc08_g08330 Cc08_g08340 Cc08_g08350 Cc08_g08390 Cc08_g08420 Cc08_g08440 Cc08_g08460 Cc08_g08490 Cc08_g08500 Cc08_g08510 Cc08_g08530 Cc08_g08610 Cc08_g08680 Cc08_g08920 Cc08_g09030 Cc08_g09100 Cc08_g09180 Cc08_g09230 Cc08_g09280 Cc08_g09380
Cc08_g09520 Cc08_g09590 Cc08_g09600 Cc08_g09620 Cc08_g09710 Cc08_g09740 Cc08_g09810 Cc08_g09870 Cc08_g09880 Cc08_g09980 Cc08_g09990 Cc08_g10050 Cc08_g10140 Cc08_g10180 Cc08_g10250 Cc08_g10270 Cc08_g10290 Cc08_g10310 Cc08_g10340 Cc08_g10380 Cc08_g10400 Cc08_g10430 Cc08_g10450 Cc08_g10490 Cc08_g10620
Cc08_g10640 Cc08_g10690 Cc08_g10770 Cc08_g10800 Cc08_g10830 Cc08_g10850 Cc08_g10870 Cc08_g10910 Cc08_g10940 Cc08_g10960 Cc08_g10970 Cc08_g10980 Cc08_g11010 Cc08_g11030 Cc08_g11050 Cc08_g11070 Cc08_g11100 Cc08_g11160 Cc08_g11190 Cc08_g11230 Cc08_g11260 Cc08_g11270 Cc08_g11330 Cc08_g11370 Cc08_g11420
Cc08_g11430 Cc08_g11450 Cc08_g11470 Cc08_g11500 Cc08_g11550 Cc08_g11570 Cc08_g11610 Cc08_g11620 Cc08_g11640 Cc08_g11670 Cc08_g11710 Cc08_g11770 Cc08_g11800 Cc08_g11850 Cc08_g11900 Cc08_g11910 Cc08_g11920 Cc08_g11950 Cc08_g11990 Cc08_g12030 Cc08_g12060 Cc08_g12230 Cc08_g12250 Cc08_g12260 Cc08_g12320
Cc08_g12340 Cc08_g12370 Cc08_g12440 Cc08_g12490 Cc08_g12510 Cc08_g12520 Cc08_g12530 Cc08_g12570 Cc08_g12590 Cc08_g12670 Cc08_g12750 Cc08_g12760 Cc08_g12820 Cc08_g12850 Cc08_g12910 Cc08_g12920 Cc08_g12970 Cc08_g12990 Cc08_g13050 Cc08_g13070 Cc08_g13180 Cc08_g13230 Cc08_g13240 Cc08_g13280 Cc08_g13300
Cc08_g13310 Cc08_g13320 Cc08_g13360 Cc08_g13390 Cc08_g13400 Cc08_g13420 Cc08_g13460 Cc08_g13490 Cc08_g13560 Cc08_g13580 Cc08_g13590 Cc08_g13610 Cc08_g13680 Cc08_g13690 Cc08_g13810 Cc08_g13850 Cc08_g13880 Cc08_g13900 Cc08_g13950 Cc08_g13970 Cc08_g14060 Cc08_g14170 Cc08_g14190 Cc08_g14230 Cc08_g14240
Cc08_g14250 Cc08_g14270 Cc08_g14280 Cc08_g14300 Cc08_g14320 Cc08_g14330 Cc08_g14370 Cc08_g14410 Cc08_g14440 Cc08_g14490 Cc08_g14550 Cc08_g14810 Cc08_g14820 Cc08_g14900 Cc08_g15040 Cc08_g15050 Cc08_g15070 Cc08_g15090 Cc08_g15100 Cc08_g15120 Cc08_g15190 Cc08_g15360 Cc08_g15410 Cc08_g15460 Cc08_g15470
Cc08_g15500 Cc08_g15510 Cc08_g15590 Cc08_g15620 Cc08_g15650 Cc08_g15680 Cc08_g15690 Cc08_g15750 Cc08_g15830 Cc08_g15880 Cc08_g15900 Cc08_g15920 Cc08_g15960 Cc08_g15970 Cc08_g15990 Cc08_g16000 Cc08_g16010 Cc08_g16140 Cc08_g16150 Cc08_g16200 Cc08_g16230 Cc08_g16310 Cc08_g16410 Cc08_g16440 Cc08_g16460
Cc08_g16470 Cc08_g16510 Cc08_g16570 Cc08_g16600 Cc08_g16620 Cc08_g16650 Cc08_g16660 Cc08_g16670 Cc08_g16760 Cc08_g16800 Cc08_g16820 Cc08_g16840 Cc08_g16890 Cc08_g16900 Cc08_g16910 Cc08_g16930 Cc08_g16960 Cc08_g16970 Cc08_g17020 Cc08_g17040 Cc08_g17050 Cc08_g17060 Cc08_g17070 Cc08_g17120 Cc09_g00150
Cc09_g00170 Cc09_g00180 Cc09_g00200 Cc09_g00230 Cc09_g00250 Cc09_g00270 Cc09_g00310 Cc09_g00350 Cc09_g00360 Cc09_g00380 Cc09_g00400 Cc09_g00410 Cc09_g00450 Cc09_g00480 Cc09_g00500 Cc09_g00530 Cc09_g00560 Cc09_g00590 Cc09_g00630 Cc09_g00660 Cc09_g00680 Cc09_g00830 Cc09_g00860 Cc09_g00900 Cc09_g00920
Cc09_g00990 Cc09_g01010 Cc09_g01090 Cc09_g01120 Cc09_g01190 Cc09_g01260 Cc09_g01300 Cc09_g01310 Cc09_g01360 Cc09_g01440 Cc09_g01510 Cc09_g01560 Cc09_g01570 Cc09_g01580 Cc09_g01610 Cc09_g01630 Cc09_g01690 Cc09_g01730 Cc09_g01820 Cc09_g01960 Cc09_g02030 Cc09_g02050 Cc09_g02090 Cc09_g02120 Cc09_g02140
Cc09_g02170 Cc09_g02270 Cc09_g02300 Cc09_g02320 Cc09_g02330 Cc09_g02350 Cc09_g02360 Cc09_g02370 Cc09_g02400 Cc09_g02460 Cc09_g02490 Cc09_g02610 Cc09_g02630 Cc09_g02670 Cc09_g02730 Cc09_g02740 Cc09_g02810 Cc09_g02870 Cc09_g02890 Cc09_g02910 Cc09_g02940 Cc09_g03050 Cc09_g03070 Cc09_g03090 Cc09_g03100
Cc09_g03150 Cc09_g03180 Cc09_g03190 Cc09_g03230 Cc09_g03240 Cc09_g03250 Cc09_g03310 Cc09_g03320 Cc09_g03360 Cc09_g03380 Cc09_g03390 Cc09_g03400 Cc09_g03410 Cc09_g03520 Cc09_g03530 Cc09_g03550 Cc09_g03560 Cc09_g03600 Cc09_g03650 Cc09_g03720 Cc09_g03730 Cc09_g03740 Cc09_g03780 Cc09_g03840 Cc09_g04010
Cc09_g04020 Cc09_g04070 Cc09_g04090 Cc09_g04160 Cc09_g04170 Cc09_g04180 Cc09_g04210 Cc09_g04350 Cc09_g04400 Cc09_g04450 Cc09_g04460 Cc09_g04520 Cc09_g04580 Cc09_g04600 Cc09_g04610 Cc09_g04640 Cc09_g04670 Cc09_g04690 Cc09_g04720 Cc09_g04740 Cc09_g04810 Cc09_g04850 Cc09_g05030 Cc09_g05060 Cc09_g05310
Cc09_g05370 Cc09_g05380 Cc09_g05400 Cc09_g05420 Cc09_g05480 Cc09_g05510 Cc09_g05560 Cc09_g05600 Cc09_g05660 Cc09_g05730 Cc09_g05790 Cc09_g05810 Cc09_g05820 Cc09_g05930 Cc09_g05960 Cc09_g06050 Cc09_g06060 Cc09_g06070 Cc09_g06120 Cc09_g06170 Cc09_g06180 Cc09_g06410 Cc09_g06500 Cc09_g06520 Cc09_g06600
Cc09_g06630 Cc09_g06640 Cc09_g06650 Cc09_g06700 Cc09_g06770 Cc09_g06800 Cc09_g06950 Cc09_g07190 Cc09_g07200 Cc09_g07220 Cc09_g07330 Cc09_g07370 Cc09_g07380 Cc09_g07420 Cc09_g07440 Cc09_g07450 Cc09_g07540 Cc09_g07550 Cc09_g07580 Cc09_g07600 Cc09_g07890 Cc09_g08060 Cc09_g08070 Cc09_g08090 Cc09_g08110
Cc09_g08120 Cc09_g08290 Cc09_g08300 Cc09_g08310 Cc09_g08340 Cc09_g08360 Cc09_g08370 Cc09_g08400 Cc09_g08430 Cc09_g08480 Cc09_g08500 Cc09_g08520 Cc09_g08610 Cc09_g08620 Cc09_g08660 Cc09_g08710 Cc09_g08720 Cc09_g08810 Cc09_g08860 Cc09_g09020 Cc09_g09030 Cc09_g09090 Cc09_g09100 Cc09_g09130 Cc09_g09190
Cc09_g09250 Cc09_g09370 Cc09_g09400 Cc09_g09430 Cc09_g09470 Cc09_g09540 Cc09_g09560 Cc09_g09570 Cc09_g09630 Cc09_g09650 Cc09_g09690 Cc09_g09700 Cc09_g09860 Cc09_g09870 Cc09_g10020 Cc09_g10030 Cc09_g10150 Cc09_g10160 Cc09_g10190 Cc09_g10250 Cc09_g10260 Cc09_g10320 Cc09_g10370 Cc09_g10420 Cc09_g10500
Cc09_g10520 Cc09_g10530 Cc09_g10580 Cc09_g10590 Cc09_g10600 Cc09_g10620 Cc09_g10630 Cc09_g10660 Cc09_g10710 Cc09_g10730 Cc09_g10760 Cc09_g10770 Cc09_g10800 Cc09_g10880 Cc09_g10920 Cc09_g10930 Cc10_g00070 Cc10_g00080 Cc10_g00090 Cc10_g00110 Cc10_g00120 Cc10_g00140 Cc10_g00180 Cc10_g00190 Cc10_g00200
Cc10_g00210 Cc10_g00220 Cc10_g00230 Cc10_g00250 Cc10_g00270 Cc10_g00330 Cc10_g00340 Cc10_g00410 Cc10_g00470 Cc10_g00480 Cc10_g00520 Cc10_g00530 Cc10_g00560 Cc10_g00610 Cc10_g00670 Cc10_g00690 Cc10_g00760 Cc10_g00810 Cc10_g00930 Cc10_g00940 Cc10_g00950 Cc10_g00980 Cc10_g01000 Cc10_g01060 Cc10_g01260
Cc10_g01320 Cc10_g01350 Cc10_g01390 Cc10_g01410 Cc10_g01560 Cc10_g01630 Cc10_g01700 Cc10_g01730 Cc10_g01740 Cc10_g01770 Cc10_g01780 Cc10_g01850 Cc10_g01880 Cc10_g01900 Cc10_g02060 Cc10_g02120 Cc10_g02140 Cc10_g02200 Cc10_g02240 Cc10_g02270 Cc10_g02280 Cc10_g02330 Cc10_g02380 Cc10_g02470 Cc10_g02500
Cc10_g02630 Cc10_g02730 Cc10_g02740 Cc10_g02770 Cc10_g02780 Cc10_g02840 Cc10_g02850 Cc10_g02960 Cc10_g03000 Cc10_g03100 Cc10_g03120 Cc10_g03130 Cc10_g03190 Cc10_g03260 Cc10_g03330 Cc10_g03340 Cc10_g03350 Cc10_g03430 Cc10_g03460 Cc10_g03470 Cc10_g03550 Cc10_g03570 Cc10_g03590 Cc10_g03610 Cc10_g03690
Cc10_g03700 Cc10_g03740 Cc10_g03780 Cc10_g03810 Cc10_g03850 Cc10_g03870 Cc10_g03900 Cc10_g03940 Cc10_g03950 Cc10_g03990 Cc10_g04010 Cc10_g04100 Cc10_g04110 Cc10_g04220 Cc10_g04260 Cc10_g04270 Cc10_g04310 Cc10_g04460 Cc10_g04540 Cc10_g04550 Cc10_g04560 Cc10_g04630 Cc10_g04670 Cc10_g04690 Cc10_g04710
Cc10_g04760 Cc10_g04780 Cc10_g04810 Cc10_g04840 Cc10_g04880 Cc10_g04890 Cc10_g05010 Cc10_g05040 Cc10_g05050 Cc10_g05060 Cc10_g05170 Cc10_g05180 Cc10_g05200 Cc10_g05220 Cc10_g05240 Cc10_g05280 Cc10_g05410 Cc10_g05430 Cc10_g05440 Cc10_g05460 Cc10_g05640 Cc10_g05670 Cc10_g05690 Cc10_g05720 Cc10_g05750
Cc10_g05840 Cc10_g05860 Cc10_g06000 Cc10_g06040 Cc10_g06170 Cc10_g06180 Cc10_g06330 Cc10_g06360 Cc10_g06400 Cc10_g06520 Cc10_g06540 Cc10_g06570 Cc10_g06580 Cc10_g06610 Cc10_g06630 Cc10_g06640 Cc10_g06660 Cc10_g06670 Cc10_g06690 Cc10_g06730 Cc10_g06780 Cc10_g06820 Cc10_g06900 Cc10_g07050 Cc10_g07060
Cc10_g07100 Cc10_g07110 Cc10_g07140 Cc10_g07180 Cc10_g07190 Cc10_g07240 Cc10_g07250 Cc10_g07270 Cc10_g07320 Cc10_g07340 Cc10_g07350 Cc10_g07360 Cc10_g07390 Cc10_g07400 Cc10_g07430 Cc10_g07490 Cc10_g07540 Cc10_g07580 Cc10_g07720 Cc10_g07780 Cc10_g07840 Cc10_g07930 Cc10_g07940 Cc10_g07980 Cc10_g08030
Cc10_g08040 Cc10_g08140 Cc10_g08150 Cc10_g08230 Cc10_g08240 Cc10_g08300 Cc10_g08530 Cc10_g08650 Cc10_g08700 Cc10_g08810 Cc10_g08840 Cc10_g08960 Cc10_g09010 Cc10_g09050 Cc10_g09070 Cc10_g09110 Cc10_g09130 Cc10_g09150 Cc10_g09220 Cc10_g09280 Cc10_g09390 Cc10_g09420 Cc10_g09470 Cc10_g09540 Cc10_g09560
Cc10_g09580 Cc10_g09660 Cc10_g09690 Cc10_g09880 Cc10_g09910 Cc10_g09960 Cc10_g10080 Cc10_g10110 Cc10_g10150 Cc10_g10260 Cc10_g10380 Cc10_g10410 Cc10_g10490 Cc10_g10510 Cc10_g10560 Cc10_g10650 Cc10_g10670 Cc10_g10680 Cc10_g10690 Cc10_g10790 Cc10_g10800 Cc10_g10940 Cc10_g10960 Cc10_g11120 Cc10_g11150
Cc10_g11250 Cc10_g11290 Cc10_g11310 Cc10_g11320 Cc10_g11380 Cc10_g11410 Cc10_g11420 Cc10_g11440 Cc10_g11460 Cc10_g11480 Cc10_g11490 Cc10_g11550 Cc10_g11560 Cc10_g11610 Cc10_g11660 Cc10_g11740 Cc10_g11760 Cc10_g11800 Cc10_g11830 Cc10_g11860 Cc10_g11960 Cc10_g12070 Cc10_g12100 Cc10_g12130 Cc10_g12160
Cc10_g12200 Cc10_g12290 Cc10_g12360 Cc10_g12420 Cc10_g12460 Cc10_g12490 Cc10_g12500 Cc10_g12510 Cc10_g12550 Cc10_g12570 Cc10_g12580 Cc10_g12660 Cc10_g12740 Cc10_g12750 Cc10_g12760 Cc10_g12880 Cc10_g12900 Cc10_g13050 Cc10_g13060 Cc10_g13110 Cc10_g13130 Cc10_g13170 Cc10_g13250 Cc10_g13370 Cc10_g13480
Cc10_g13510 Cc10_g13570 Cc10_g13640 Cc10_g13650 Cc10_g13700 Cc10_g13730 Cc10_g13920 Cc10_g14120 Cc10_g14140 Cc10_g14190 Cc10_g14200 Cc10_g14370 Cc10_g14510 Cc10_g14540 Cc10_g14590 Cc10_g14600 Cc10_g14610 Cc10_g14620 Cc10_g14660 Cc10_g14680 Cc10_g14720 Cc10_g14740 Cc10_g14750 Cc10_g14800 Cc10_g14850
Cc10_g15010 Cc10_g15090 Cc10_g15180 Cc10_g15270 Cc10_g15280 Cc10_g15380 Cc10_g15410 Cc10_g15440 Cc10_g15480 Cc10_g15520 Cc10_g15540 Cc10_g15610 Cc10_g15620 Cc10_g15660 Cc10_g15680 Cc10_g15720 Cc10_g15730 Cc10_g15760 Cc10_g15780 Cc10_g15800 Cc10_g15830 Cc10_g15880 Cc10_g15920 Cc10_g15930 Cc10_g15950
Cc10_g15970 Cc10_g15980 Cc10_g16060 Cc10_g16090 Cc10_g16100 Cc10_g16180 Cc10_g16190 Cc10_g16200 Cc10_g16220 Cc10_g16230 Cc10_g16260 Cc10_g16280 Cc10_g16340 Cc10_g16350 Cc10_g16360 Cc10_g16380 Cc10_g16400 Cc10_g16470 Cc11_g00030 Cc11_g00070 Cc11_g00140 Cc11_g00170 Cc11_g00230 Cc11_g00270 Cc11_g00290
Cc11_g00310 Cc11_g00320 Cc11_g00330 Cc11_g00440 Cc11_g00510 Cc11_g00580 Cc11_g00610 Cc11_g00620 Cc11_g00630 Cc11_g00660 Cc11_g00690 Cc11_g00700 Cc11_g00770 Cc11_g00800 Cc11_g00820 Cc11_g00890 Cc11_g00900 Cc11_g00910 Cc11_g00920 Cc11_g00930 Cc11_g00970 Cc11_g01090 Cc11_g01110 Cc11_g01200 Cc11_g01240
Cc11_g01300 Cc11_g01530 Cc11_g01540 Cc11_g01650 Cc11_g01670 Cc11_g01750 Cc11_g01770 Cc11_g01830 Cc11_g01860 Cc11_g01880 Cc11_g01900 Cc11_g01950 Cc11_g02000 Cc11_g02040 Cc11_g02090 Cc11_g02100 Cc11_g02230 Cc11_g02320 Cc11_g02420 Cc11_g02560 Cc11_g02570 Cc11_g02600 Cc11_g02620 Cc11_g02630 Cc11_g02650
Cc11_g02680 Cc11_g02720 Cc11_g02770 Cc11_g02780 Cc11_g02920 Cc11_g02980 Cc11_g03010 Cc11_g03040 Cc11_g03050 Cc11_g03110 Cc11_g03150 Cc11_g03190 Cc11_g03230 Cc11_g03240 Cc11_g03260 Cc11_g03290 Cc11_g03360 Cc11_g03380 Cc11_g03420 Cc11_g03490 Cc11_g03530 Cc11_g03600 Cc11_g03640 Cc11_g03700 Cc11_g03730
Cc11_g03800 Cc11_g03810 Cc11_g03850 Cc11_g03930 Cc11_g03980 Cc11_g04100 Cc11_g04140 Cc11_g04150 Cc11_g04160 Cc11_g04170 Cc11_g04190 Cc11_g04200 Cc11_g04220 Cc11_g04230 Cc11_g04280 Cc11_g04320 Cc11_g04440 Cc11_g04450 Cc11_g04470 Cc11_g04480 Cc11_g04490 Cc11_g04500 Cc11_g04530 Cc11_g04650 Cc11_g04730
Cc11_g04940 Cc11_g04980 Cc11_g05040 Cc11_g05150 Cc11_g05180 Cc11_g05190 Cc11_g05230 Cc11_g05250 Cc11_g05270 Cc11_g05320 Cc11_g05370 Cc11_g05430 Cc11_g05490 Cc11_g05550 Cc11_g05630 Cc11_g05790 Cc11_g05840 Cc11_g05860 Cc11_g05870 Cc11_g05890 Cc11_g05900 Cc11_g06060 Cc11_g06130 Cc11_g06260 Cc11_g06300
Cc11_g06310 Cc11_g06380 Cc11_g06400 Cc11_g06410 Cc11_g06420 Cc11_g06430 Cc11_g06480 Cc11_g06630 Cc11_g06700 Cc11_g06730 Cc11_g06770 Cc11_g06790 Cc11_g06900 Cc11_g06990 Cc11_g07070 Cc11_g07160 Cc11_g07220 Cc11_g07230 Cc11_g07270 Cc11_g07290 Cc11_g07390 Cc11_g07550 Cc11_g07700 Cc11_g07740 Cc11_g07820
Cc11_g07960 Cc11_g08000 Cc11_g08170 Cc11_g08200 Cc11_g08210 Cc11_g08350 Cc11_g08430 Cc11_g08460 Cc11_g08480 Cc11_g08490 Cc11_g08520 Cc11_g08540 Cc11_g08550 Cc11_g08610 Cc11_g08620 Cc11_g08630 Cc11_g08640 Cc11_g08650 Cc11_g08840 Cc11_g08870 Cc11_g08890 Cc11_g08930 Cc11_g08950 Cc11_g09050 Cc11_g09060
Cc11_g09090 Cc11_g09100 Cc11_g09110 Cc11_g09180 Cc11_g09230 Cc11_g09260 Cc11_g09290 Cc11_g09340 Cc11_g09360 Cc11_g09560 Cc11_g09580 Cc11_g09610 Cc11_g09800 Cc11_g09810 Cc11_g09870 Cc11_g09880 Cc11_g09890 Cc11_g09900 Cc11_g09910 Cc11_g09950 Cc11_g10030 Cc11_g10100 Cc11_g10180 Cc11_g10220 Cc11_g10250
Cc11_g10300 Cc11_g10550 Cc11_g10560 Cc11_g10580 Cc11_g10640 Cc11_g10650 Cc11_g10660 Cc11_g10680 Cc11_g10750 Cc11_g10810 Cc11_g10920 Cc11_g10940 Cc11_g10980 Cc11_g11010 Cc11_g11040 Cc11_g11130 Cc11_g11150 Cc11_g11200 Cc11_g11250 Cc11_g11300 Cc11_g11310 Cc11_g11410 Cc11_g11420 Cc11_g11450 Cc11_g11460
Cc11_g11480 Cc11_g11500 Cc11_g11540 Cc11_g11690 Cc11_g11750 Cc11_g11820 Cc11_g11830 Cc11_g11880 Cc11_g11910 Cc11_g11930 Cc11_g11980 Cc11_g11990 Cc11_g12070 Cc11_g12090 Cc11_g12100 Cc11_g12110 Cc11_g12130 Cc11_g12440 Cc11_g12560 Cc11_g12600 Cc11_g12610 Cc11_g12680 Cc11_g12730 Cc11_g12750 Cc11_g12760
Cc11_g12830 Cc11_g12840 Cc11_g12850 Cc11_g12870 Cc11_g12890 Cc11_g13060 Cc11_g13130 Cc11_g13140 Cc11_g13150 Cc11_g13170 Cc11_g13220 Cc11_g13240 Cc11_g13250 Cc11_g13290 Cc11_g13320 Cc11_g13350 Cc11_g13370 Cc11_g13420 Cc11_g13430 Cc11_g13440 Cc11_g13450 Cc11_g13500 Cc11_g13510 Cc11_g13520 Cc11_g13570
Cc11_g13620 Cc11_g13640 Cc11_g13650 Cc11_g13740 Cc11_g13750 Cc11_g13790 Cc11_g13800 Cc11_g13810 Cc11_g13820 Cc11_g13850 Cc11_g13890 Cc11_g13920 Cc11_g13930 Cc11_g13980 Cc11_g13990 Cc11_g14000 Cc11_g14090 Cc11_g14140 Cc11_g14170 Cc11_g14200 Cc11_g14210 Cc11_g14240 Cc11_g14300 Cc11_g14320 Cc11_g14340
Cc11_g14420 Cc11_g14430 Cc11_g14620 Cc11_g14640 Cc11_g14660 Cc11_g14690 Cc11_g14870 Cc11_g14880 Cc11_g14890 Cc11_g14970 Cc11_g14990 Cc11_g15040 Cc11_g15050 Cc11_g15060 Cc11_g15080 Cc11_g15090 Cc11_g15120 Cc11_g15130 Cc11_g15150 Cc11_g15160 Cc11_g15180 Cc11_g15190 Cc11_g15210 Cc11_g15280 Cc11_g15290
Cc11_g15300 Cc11_g15330 Cc11_g15350 Cc11_g15360 Cc11_g15460 Cc11_g15500 Cc11_g15520 Cc11_g15610 Cc11_g15650 Cc11_g15660 Cc11_g15680 Cc11_g15690 Cc11_g15740 Cc11_g15750 Cc11_g15840 Cc11_g15890 Cc11_g15900 Cc11_g15920 Cc11_g15930 Cc11_g15980 Cc11_g16020 Cc11_g16040 Cc11_g16060 Cc11_g16080 Cc11_g16090
Cc11_g16100 Cc11_g16130 Cc11_g16180 Cc11_g16210 Cc11_g16230 Cc11_g16240 Cc11_g16320 Cc11_g16330 Cc11_g16450 Cc11_g16490 Cc11_g16570 Cc11_g16580 Cc11_g16610 Cc11_g16640 Cc11_g16650 Cc11_g16670 Cc11_g16780 Cc11_g16830 Cc11_g16870 Cc11_g16900 Cc11_g16920 Cc11_g16980 Cc11_g17000 Cc11_g17010 Cc11_g17090
Cc11_g17110 Cc11_g17130 Cc11_g17150 Cc11_g17210 Cc11_g17220 Cc11_g17230 Cc11_g17250 Cc11_g17260 Cc11_g17270 Cc11_g17300 Cc11_g17310 Cc11_g17330 Cc11_g17340 Cc11_g17350 Cc11_g17400 Cc11_g17410 Cc11_g17460 Cc11_g17480 Cc11_g17500 Cc11_g17520
